Organism: Oryza sativa ssp. indica
Source: MapMan bin assignment (PLAZA 5.0)

Genes assigned to this bin (3):
- OsR498G0204265700.01
- OsR498G0714217600.01
- OsR498G0307353600.01

MapMan bin: RNA processing > pre-mRNA splicing > U2-type-intron-specific major spliceosome > U1 small nuclear ribonucleoprotein particle (snRNP) > accessory protein activities > pre-mRNA-processing protein (LUC7)
Identifier: 16.2.1.1.5.2
Parent bin: RNA processing > pre-mRNA splicing > U2-type-intron-specific major spliceosome > U1 small nuclear ribonucleoprotein particle (snRNP) > accessory protein activities
